A KEGG organism pathway
Organism: Phocaeicola dorei HS1_L_1_B_010 (Prokaryotes > Bacteria > Bacteroidota > Phocaeicola)
Projected from a reference pathway through KEGG orthologs, so not all of it need apply to this organism.

Reaction sequence 1
1) GTP => 2,5-Diamino-6-(5-phospho-D-ribosylamino)pyrimidin-4(3H)-one. GTP + 4 H2O <=> Formate + 2,5-Diamino-6-(5-phospho-D-ribosylamino)pyrimidin-4(3H)-one + 2 Orthophosphate (R00425, EC 3.5.4.25). Catalysed by 3,4-dihydroxy 2-butanone 4-phosphate synthase / GTP cyclohydrolase II: EL88_16800.
2) 2,5-Diamino-6-(5-phospho-D-ribosylamino)pyrimidin-4(3H)-one => 5-Amino-6-(5'-phosphoribosylamino)uracil. 2,5-Diamino-6-(5-phospho-D-ribosylamino)pyrimidin-4(3H)-one + H2O <=> 5-Amino-6-(5'-phosphoribosylamino)uracil + Ammonia (R03459, EC 3.5.4.26). Catalysed by diaminohydroxyphosphoribosylaminopyrimidine deaminase / 5-amino-6-(5-phosphoribosylamino)uracil reductase: EL88_23805.
3) 5-Amino-6-(5'-phosphoribosylamino)uracil => 5-Amino-6-(5'-phospho-D-ribitylamino)uracil. 5-Amino-6-(5'-phospho-D-ribitylamino)uracil + NADP+ <=> 5-Amino-6-(5'-phosphoribosylamino)uracil + NADPH + H+ (R03458, EC 1.1.1.193). Catalysed by diaminohydroxyphosphoribosylaminopyrimidine deaminase / 5-amino-6-(5-phosphoribosylamino)uracil reductase: EL88_23805.
4) 5-Amino-6-(5'-phospho-D-ribitylamino)uracil => 5-Amino-6-(1-D-ribitylamino)uracil. 5-Amino-6-(5'-phospho-D-ribitylamino)uracil + H2O <=> 5-Amino-6-(1-D-ribitylamino)uracil + Orthophosphate (R07280, EC 3.1.3.104). Catalysed by 5-amino-6-(5-phospho-D-ribitylamino)uracil phosphatase: EL88_09095.
5) New starting compound: D-Ribulose 5-phosphate => L-3,4-Dihydroxybutan-2-one 4-phosphate. D-Ribulose 5-phosphate <=> L-3,4-Dihydroxybutan-2-one 4-phosphate + Formate (R07281, EC 4.1.99.12). Catalysed by 3,4-dihydroxy 2-butanone 4-phosphate synthase: ribB (EL88_21245); 3,4-dihydroxy 2-butanone 4-phosphate synthase / GTP cyclohydrolase II: EL88_16800.
6) 5-Amino-6-(1-D-ribitylamino)uracil + L-3,4-Dihydroxybutan-2-one 4-phosphate => 6,7-Dimethyl-8-(D-ribityl)lumazine. 5-Amino-6-(1-D-ribitylamino)uracil + L-3,4-Dihydroxybutan-2-one 4-phosphate <=> 6,7-Dimethyl-8-(D-ribityl)lumazine + 2 H2O + Orthophosphate (R04457, EC 2.5.1.78). Catalysed by 6,7-dimethyl-8-ribityllumazine synthase: EL88_06090.
7) 6,7-Dimethyl-8-(D-ribityl)lumazine => Riboflavin. 2 6,7-Dimethyl-8-(D-ribityl)lumazine <=> Riboflavin + 5-Amino-6-(1-D-ribitylamino)uracil (R00066, EC 2.5.1.9). Catalysed by riboflavin synthase: EL88_06885.
8) Riboflavin => FMN. ATP + Riboflavin <=> ADP + FMN (R00549, EC 2.7.1.26). Catalysed by riboflavin kinase / FMN adenylyltransferase: EL88_01135.
9) FMN => FAD. ATP + FMN <=> Diphosphate + FAD (R00161, EC 2.7.7.2). Catalysed by riboflavin kinase / FMN adenylyltransferase: EL88_01135.

Further reactions
* FMN => Riboflavin. FMN + H2O <=> Riboflavin + Orthophosphate (R00548, EC 3.1.3.2). Catalysed by acid phosphatase (class A): EL88_22040.
* FMN => Reduced FMN. Reduced FMN + NADP+ <=> FMN + NADPH + H+ (R05706, EC 1.5.1.38). Catalysed by FMN reductase (NADPH): EL88_15835.

Compounds on the reference map, across all species
FAD; GTP; FMN; D-Ribulose 5-phosphate; Dimethylallyl diphosphate; Riboflavin; Ribitol; Reduced riboflavin; 5-Amino-6-(5'-phosphoribosylamino)uracil; 2,5-Diamino-6-(5-phospho-D-ribosylamino)pyrimidin-4(3H)-one; FADH2; Prenol; Lumichrome; Reduced FMN; Dimethylbenzimidazole; 6,7-Dimethyl-8-(D-ribityl)lumazine; 5-Amino-6-(5'-phospho-D-ribitylamino)uracil; 5-Amino-6-(1-D-ribitylamino)uracil; 7-Hydroxy-6-methyl-8-ribityllumazine; L-3,4-Dihydroxybutan-2-one 4-phosphate; 2-Amino-5-formylamino-6-(5-phospho-D-ribosylamino)pyrimidin-4(3H)-one; 2,5-Diamino-6-(5-phospho-D-ribitylamino)pyrimidin-4(3H)-one; Dimethylallyl phosphate; Prenylated FMNH2

The pathway described above: Riboflavin metabolism - Phocaeicola dorei HS1_L_1_B_010
KEGG pathway bdo00740
Class: Metabolism > Metabolism of cofactors and vitamins

Modules complete in this genome
* Riboflavin biosynthesis, plants and bacteria, GTP => riboflavin/FMN/FAD (M00125)

Related pathways
* Pentose phosphate pathway; Pentose and glucuronate interconversions; Purine metabolism; Porphyrin metabolism; Terpenoid backbone biosynthesis
